Activation of caspases through apoptosome-mediated cleavage

Organism: Gallus gallus
Source: Reactome R-GGA-111459; GO: apoptotic signaling pathway (GO:0097190)

Inferred computationally, by protein orthology, from the curated human pathway; names of forms and residue numbers follow that pathway's proteins.

Evidence (PubMed): 9390557, 9922454

Parent pathway: Cytochrome c-mediated apoptotic response

Steps (the source gives no order):

Reaction 1: Cleavage of Procaspase-3 by the apoptosome
Equation: ATP + CASP3(1-277) dimer → ADP + Caspase-3
Compartment: cytosol
Catalysed by: Apoptosome, cysteine-type endopeptidase activity (active unit: Cleaved Caspase-9) (EC 3.4.22.-)
Inhibitors (-): BIRC8
Where:
  CASP3(1-277) dimer = complex of 2 CASP3(1-277)
  Caspase-3 = complex of 2 CASP3(29-175):CASP3(176-277)
  CASP3(29-175):CASP3(176-277) = complex of CASP3(29-175), CASP3(176-277)
  Apoptosome = complex of 2 Cleaved Caspase-9, 7 APAF1:CYCS
  Cleaved Caspase-9 = complex of CASP9(331-416), CASP9(?-315)
  APAF1:CYCS = complex of Homologues of CYCS, APAF1
  Homologues of CYCS = any of A0A8V0ZUL9, CYCS
Evidence (PubMed): 9390557, 9922454, 10206961, 23650375
Follows, from another pathway: Cleavage of Procaspase‑9 to caspase‑9 (in Formation of apoptosome)
Leads on, in another pathway, to: Caspase-mediated cleavage of PKC theta (in Apoptotic cleavage of cellular proteins); Caspase-mediated cleavage of Desmoglein 3 (in Apoptotic cleavage of cell adhesion proteins); Caspase-mediated cleavage of Etk (in Apoptotic cleavage of cellular proteins); Caspase mediated cleavage of HIP-55 (in Caspase-mediated cleavage of cytoskeletal proteins); Caspase mediated cleavage of APC (in Apoptotic cleavage of cellular proteins); Caspase-mediated cleavage of Tau (in Caspase-mediated cleavage of cytoskeletal proteins); Caspase-mediated cleavage of E-Cadherin (in Apoptotic cleavage of cell adhesion proteins); Caspase-mediated cleavage of vimentin at DSVD (85) (in Caspase-mediated cleavage of cytoskeletal proteins); XIAP binds CASP3 (in SMAC, XIAP-regulated apoptotic response); Caspase-mediated cleavage of alpha adducin (in Caspase-mediated cleavage of cytoskeletal proteins); Caspase-mediated cleavage of Desmoglein 1 (in Apoptotic cleavage of cell adhesion proteins); Caspase 3-mediated cleavage of PKC delta (in Apoptotic cleavage of cellular proteins); Caspase-mediated cleavage of Rock-1 (in Apoptotic cleavage of cellular proteins); Caspase mediated cleavage of beta-catenin (in Apoptotic cleavage of cell adhesion proteins); Caspase-mediated cleavage of MASK (in Apoptotic cleavage of cellular proteins); Caspase-mediated cleavage of farnesyltransferase/geranyl- geranyltransferase subunit alpha (in Apoptotic cleavage of cellular proteins); Caspase-mediated cleavage of Desmoglein 2 (in Apoptotic cleavage of cell adhesion proteins); Caspase-mediated cleavage of Acinus (in Apoptotic cleavage of cellular proteins); Caspase mediated cleavage of alpha-II-Fodrin (in Caspase-mediated cleavage of cytoskeletal proteins); Caspase-mediated cleavage of gelsolin (in Caspase-mediated cleavage of cytoskeletal proteins); Caspase mediated cleavage of C-IAP1 (in Apoptotic cleavage of cellular proteins); CASP3 cleaves GSDME (in Pyroptosis); Translocation of caspase-3 to the nucleus (in Apoptosis induced DNA fragmentation)

Reaction 2: Cleavage of Procaspase-7 by the apoptosome
Equation: CASP7(2-303) dimer + ATP → ADP + Caspase-7
Compartment: cytosol
Catalysed by: Apoptosome, cysteine-type endopeptidase activity (active unit: Cleaved Caspase-9) (EC 3.4.22.-)
Inhibitors (-): BIRC8
Where:
  CASP7(2-303) dimer = complex of 2 CASP7(2-303)
  Caspase-7 = complex of 2 CASP7(24-198):CASP7(207-303)
  CASP7(24-198):CASP7(207-303) = complex of CASP7(24-198), CASP7(207-303)
Evidence (PubMed): 12824163, 16916640, 11752425, 9922454, 11701129
Follows, from another pathway: Cleavage of Procaspase‑9 to caspase‑9 (in Formation of apoptosome)
Leads on, in another pathway, to: Caspase-mediated cleavage of vimentin at DSVD (85) (in Caspase-mediated cleavage of cytoskeletal proteins); XIAP binds CASP7 (in SMAC, XIAP-regulated apoptotic response); Caspase-7 translocates to the nucleus (in Apoptotic cleavage of cellular proteins)

Genes (7): A0A8V0ZUL9, APAF1, BIRC8, CASP3, CASP7, CASP9, CYC